# Glycerophospholipid metabolism - Pseudomonas phoenicis 1P02AnB
KEGG pathway pphz00564
Organism: Pseudomonas phoenicis 1P02AnB
Derived from the reference map by orthology, which does not show that the pathway is active here.
Only part of this genome's gene assignments is listed here.
Class: Metabolism > Lipid metabolism

Reactions
  sn-Glycerol 3-phosphate => 1-Acyl-sn-glycerol 3-phosphate. sn-Glycerol 3-phosphate + Acyl-CoA <=> 1-Acyl-sn-glycerol 3-phosphate + CoA (R00851, EC 2.3.1.15). Catalysed by glycerol-3-phosphate O-acyltransferase: plsB (AA0Z93_03095).
  Phosphatidylglycerol => Cardiolipin. 2 Phosphatidylglycerol <=> Cardiolipin + Glycerol (R07390, EC 2.7.8.-). Catalysed by cardiolipin synthase A/B: cls (AA0Z93_07480).
